Organism: Ahniella affigens. Proteins placed by automatic annotation (unreviewed entries).

Sub-pathway: UDP from UMP (UMPK route)
Step 1 of 1: UMP kinase (EC 2.7.4.22). Genes: pyrH (C7S18_16380, A0A2P1PUY6)
  UMP + ATP = UDP + ADP [RHEA:24400]

Sub-pathway: CTP from UDP
Step 2 of 2: CTP synthase (glutamine hydrolyzing) (EC 6.3.4.2). Genes: pyrG (C7S18_10025, A0A2P1PRP2)
  UTP + L-glutamine + ATP + H2O = CTP + L-glutamate + ADP + phosphate + 2 H(+) [RHEA:26426]
  UTP + NH4(+) + ATP = CTP + ADP + phosphate + 2 H(+) [RHEA:16597]
  L-glutamine + H2O = L-glutamate + NH4(+) [RHEA:15889]

Pathway: CTP biosynthesis via de novo pathway (pyrimidine metabolism) in Ahniella affigens.
